Organism: Magnolia biondii
Source: MapMan bin assignment (PLAZA 5.0)

Genes assigned to this bin (54):
MBI01_g18882_MAGBIO, MBI01_g31988_MAGBIO, MBI01_g31989_MAGBIO, MBI02_g02989_MAGBIO, MBI02_g18299_MAGBIO, MBI02_g18301_MAGBIO, MBI02_g41501_MAGBIO, MBI04_g34410_MAGBIO, MBI04_g35778_MAGBIO, MBI06_g04186_MAGBIO, MBI06_g18773_MAGBIO, MBI06_g18774_MAGBIO, MBI06_g18775_MAGBIO, MBI08_g20452_MAGBIO, MBI08_g21307_MAGBIO, MBI09_g08428_MAGBIO, MBI10_g14560_MAGBIO, MBI10_g14561_MAGBIO, MBI13_g00572_MAGBIO, MBI15_g08968_MAGBIO, MBI16_g05275_MAGBIO, MBI16_g14669_MAGBIO, MBI16_g21157_MAGBIO, MBI16_g21159_MAGBIO, MBI16_g21160_MAGBIO,
MBI16_g29823_MAGBIO, MBI17_g20944_MAGBIO, MBI17_g23528_MAGBIO, MBI17_g27044_MAGBIO, MBI17_g29209_MAGBIO, MBI17_g29210_MAGBIO, MBI17_g33046_MAGBIO, MBI17_g33048_MAGBIO, MBI17_g33049_MAGBIO, MBI17_g33052_MAGBIO, MBI17_g41469_MAGBIO, MBI17_g47795_MAGBIO, MBI18_g02744_MAGBIO, MBI18_g11232_MAGBIO, MBI18_g11233_MAGBIO, MBI18_g11234_MAGBIO, MBI18_g20586_MAGBIO, MBI18_g35961_MAGBIO, MBI18_g37775_MAGBIO, MBI19_g13588_MAGBIO, MBI19_g19118_MAGBIO, MBI19_g19119_MAGBIO, MBI19_g19121_MAGBIO, MBI19_g27953_MAGBIO, MBI19_g28967_MAGBIO,
MBI19_g39067_MAGBIO, MBI19_g42806_MAGBIO, MBI19_g43554_MAGBIO, MBI19_g48197_MAGBIO

MapMan bin: Solute transport > carrier-mediated transport > MOP superfamily > MATE family > metabolite transporter (DTX)
Identifier: 24.2.4.1.1
Parent bin: Solute transport > carrier-mediated transport > MOP superfamily > MATE family
